Organism: Hymenolepis diminuta. Proteins placed by automatic annotation (unreviewed entries).

Sub-pathway: D-glyceraldehyde 3-phosphate and glycerone phosphate from D-glucose
Step 1 of 4: hexokinase (EC 2.7.1.1); glucokinase (EC 2.7.1.2). Genes: WMSIL1_LOCUS6672 (A0A564YIF3), WMSIL1_LOCUS10338 (A0A564YW50), WMSIL1_LOCUS10377 (A0A564YWC8)
  D-glucose + ATP = D-glucose 6-phosphate + ADP + H(+) [RHEA:17825]
  a D-hexose + ATP = a D-hexose 6-phosphate + ADP + H(+) [RHEA:22740]
  D-fructose + ATP = D-fructose 6-phosphate + ADP + H(+) [RHEA:16125]
Step 1 of 4: hexokinase (EC 2.7.1.1); glucokinase (EC 2.7.1.2); mannokinase (EC 2.7.1.7). Genes: WMSIL1_LOCUS6828 (A0A0R3SXJ7)
  D-glucose + ATP = D-glucose 6-phosphate + ADP + H(+) [RHEA:17825]
  a D-hexose + ATP = a D-hexose 6-phosphate + ADP + H(+) [RHEA:22740]
  D-fructose + ATP = D-fructose 6-phosphate + ADP + H(+) [RHEA:16125]
  D-mannose + ATP = D-mannose 6-phosphate + ADP + H(+) [RHEA:11028]
Step 2 of 4: glucose-6-phosphate isomerase (EC 5.3.1.9). Genes: pgi (WMSIL1_LOCUS3550, A0A0R3SW61)
  alpha-D-glucose 6-phosphate = beta-D-fructose 6-phosphate [RHEA:11816]
Step 3 of 4: 6-phosphofructokinase (EC 2.7.1.11). Genes: WMSIL1_LOCUS13995 (A0A564ZAF1)
  beta-D-fructose 6-phosphate + ATP = beta-D-fructose 1,6-bisphosphate + ADP + H(+) [RHEA:16109]
Step 4 of 4: fructose-bisphosphate aldolase (EC 4.1.2.13). Genes: WMSIL1_LOCUS6781 (A0A0R3S7K6)
  beta-D-fructose 1,6-bisphosphate = D-glyceraldehyde 3-phosphate + dihydroxyacetone phosphate [RHEA:14729]

Sub-pathway: D-glyceraldehyde 3-phosphate from glycerone phosphate
Step 1 of 1: triose-phosphate isomerase (EC 5.3.1.1). Genes: WMSIL1_LOCUS8454 (A0A564YR14), WMSIL1_LOCUS8754 (A0A564YRW7)
  D-glyceraldehyde 3-phosphate = dihydroxyacetone phosphate [RHEA:18585]

Sub-pathway: pyruvate from D-glyceraldehyde 3-phosphate
Step 1 of 5: glyceraldehyde-3-phosphate dehydrogenase (phosphorylating) (EC 1.2.1.12); glyceraldehyde-3-phosphate dehydrogenase (NAD(P)(+)) (phosphorylating) (EC 1.2.1.59). Genes: WMSIL1_LOCUS11869 (A0A0R3SQ50), WMSIL1_LOCUS9486 (A0A564YTD1)
  D-glyceraldehyde 3-phosphate + phosphate + NAD(+) = (2R)-3-phospho-glyceroyl phosphate + NADH + H(+) [RHEA:10300]
Step 2 of 5: phosphoglycerate kinase (EC 2.7.2.3). Genes: WMSIL1_LOCUS1795 (A0A0R3SVU2)
  (2R)-3-phosphoglycerate + ATP = (2R)-3-phospho-glyceroyl phosphate + ADP [RHEA:14801]
Step 5 of 5: pyruvate kinase (EC 2.7.1.40). Genes: WMSIL1_LOCUS1743 (A0A0R3SGD8), WMSIL1_LOCUS1584 (A0A564XYX8), WMSIL1_LOCUS2599 (A0A564Y3F2), WMSIL1_LOCUS11237 (A0A564Z1K1), WMSIL1_LOCUS13946 (A0A564ZBV5)
  pyruvate + ATP = phosphoenolpyruvate + ADP + H(+) [RHEA:18157]

Not placed at a step:
Other members. Genes: P91732, WMSIL1_LOCUS14238 (A0A0R3SI46), WMSIL1_LOCUS1152 (A0A564XYE2), WMSIL1_LOCUS1743 (A0A564Y0E2), WMSIL1_LOCUS8896 (A0A564YT77)

Pathway: glycolysis (carbohydrate degradation) in Hymenolepis diminuta.
